L-serine biosynthesis in Yoonia ponticola

Class: Amino-acid biosynthesis. Proteins placed by automatic annotation (unreviewed entries).

Sub-pathway: L-serine from 3-phospho-D-glycerate
Step 1 of 3: phosphoglycerate dehydrogenase (EC 1.1.1.95); 2-oxoglutarate reductase (EC 1.1.1.399). Genes: FHS72_000205 (A0A7W9BHU3)
  (2R)-3-phosphoglycerate + NAD(+) = 3-phosphooxypyruvate + NADH + H(+) [RHEA:12641]
  (R)-2-hydroxyglutarate + NAD(+) = 2-oxoglutarate + NADH + H(+) [RHEA:49612]
Step 2 of 3: phosphoserine transaminase (EC 2.6.1.52). Genes: FHS72_000206 (A0A7W9BHZ4)
  O-phospho-L-serine + 2-oxoglutarate = 3-phosphooxypyruvate + L-glutamate [RHEA:14329]
Step 3 of 3: phosphoserine phosphatase (EC 3.1.3.3). Genes: FHS72_000209 (A0A7W9BHM6), FHS72_003329 (A0A7W9EZF7)
  O-phospho-L-serine + H2O = L-serine + phosphate [RHEA:21208]
  O-phospho-D-serine + H2O = D-serine + phosphate [RHEA:24873]
